Organism: Chitinophaga niastensis. Proteins placed by automatic annotation (unreviewed entries).

Sub-pathway: CoA from (R)-pantothenate
Step 1 of 5: pantothenate kinase (EC 2.7.1.33). Genes: coaA (CLV51_103597, A0A2P8HK66)
  (R)-pantothenate + ATP = (R)-4'-phosphopantothenate + ADP + H(+) [RHEA:16373]
Step 3 of 5: phosphopantothenoylcysteine decarboxylase (EC 4.1.1.36); phosphopantothenate--cysteine ligase (CTP) (EC 6.3.2.5). Genes: coaBC (CLV51_1011469, A0A2P8HVC2)
  N-[(R)-4-phosphopantothenoyl]-L-cysteine + H(+) = (R)-4'-phosphopantetheine + CO2 [RHEA:16793]
  (R)-4'-phosphopantothenate + L-cysteine + CTP = N-[(R)-4-phosphopantothenoyl]-L-cysteine + CMP + diphosphate + H(+) [RHEA:19397]
Step 4 of 5: pantetheine-phosphate adenylyltransferase (EC 2.7.7.3). Genes: coaD (CLV51_102976, A0A2P8HPI3)
  (R)-4'-phosphopantetheine + ATP + H(+) = 3'-dephospho-CoA + diphosphate [RHEA:19801]
Step 5 of 5: dephospho-CoA kinase (EC 2.7.1.24). Genes: coaE (CLV51_102954, A0A2P8HPG6)
  3'-dephospho-CoA + ATP = ADP + CoA + H(+) [RHEA:18245]

Pathway: coenzyme A biosynthesis (cofactor biosynthesis) in Chitinophaga niastensis.
